L-homocysteine biosynthesis in Flavobacterium lacus

Class: Amino-acid biosynthesis. Proteins placed by automatic annotation (unreviewed entries).

Sub-pathway: L-homocysteine from S-adenosyl-L-homocysteine
Step 1 of 1: adenosylhomocysteinase (EC 3.13.2.1). Genes: ahcY (B0I10_10690, A0A328WZ07)
  S-adenosyl-L-homocysteine + H2O = L-homocysteine + adenosine [RHEA:21708]
